A KEGG organism pathway
Organism: Brugia malayi (filaria) (Eukaryotes > Animals > other Ecdysozoa > Nematodes)
The steps and any description are KEGG's general ones. This genome's genes are matched to them by orthology.

## Reactions
  1-Phosphatidyl-D-myo-inositol => (GlcNAc)1 (Ino-P)1. UDP-N-acetyl-D-glucosamine + 1-Phosphatidyl-D-myo-inositol <=> UDP + G00143 (R05916, EC 2.4.1.198). Catalysed by phosphatidylinositol N-acetylglucosaminyltransferase subunit A: Bma-piga-1 (BM_BM3057); phosphatidylinositol N-acetylglucosaminyltransferase subunit C: Bm5863 (BM_BM5863); phosphatidylinositol N-acetylglucosaminyltransferase subunit P: Bm6655 (BM_BM6655).
  (GlcNAc)1 (Ino-P)1 => (GlcN)1 (Ino-P)1. G00143 + H2O <=> G00144 + Acetate (R05917, EC 3.5.1.89). Catalysed by N-acetylglucosaminylphosphatidylinositol deacetylase: Bm6741 (BM_BM6741).
  (GlcN)1 (Ino-P)1 => (GlcN)1 (Ino(acyl)-P)1. G00144 + Palmitoyl-CoA <=> G00145 + CoA (R05918, EC 2.3.-.-). Catalysed by glucosaminylphosphatidylinositol acyltransferase: Bma-hpo-20.2 (BM_BM7272).
  (GlcN)1 (Ino(acyl)-P)1 => (GlcN)1 (Ino(acyl)-P)1 (Man)1. Dolichyl phosphate D-mannose + G00145 <=> Dolichyl phosphate + G00146 (R05919, EC 2.4.1.-). Catalysed by GPI mannosyltransferase 1 subunit M: Bm1821 (BM_BM1821).
  (GlcN)1 (Ino(acyl)-P)1 (Man)1 <=> (GlcN)1 (Ino(acyl)-P)1 (Man)2. G00146 + Dolichyl phosphate D-mannose <=> G13128 + Dolichyl phosphate (R12350, EC 2.4.1.-). Catalysed by GPI mannosyltransferase 2: Bma-pigv-1 (BM_BM5692).
  (GlcN)1 (Ino(acyl)-P)1 (Man)2 <=> (GlcN)1 (Ino(acyl)-P)1 (Man)2 (EtN)1 (P)1. G13128 + Phosphatidylethanolamine <=> G00148 + 1,2-Diacyl-sn-glycerol (R12351, EC 2.7.-.-). Catalysed by GPI ethanolamine phosphate transferase 1: Bma-pign-1 (BM_BM6800).
  C22971 => C22963. C22971 + H2O <=> C22963 + Ethanolamine phosphate (R13399, EC 3.1.-.-). Catalysed by ethanolamine phosphate phosphodiesterase: Bm1843 (BM_BM1843).

## Other genes on the map
  Bma-hpo-3 (BM_BM3795): glycosylphosphatidylinositol anchor attachment 1 (GPAA1)-like [K05289]
  Bma-hpo-4 (BM_BM13834): GPI-anchor transamidase, putative [K05290]
  Bma-hpo-5 (BM_BM5798): Uncharacterized protein [K05291]
  Bm3419 (BM_BM3419): GPI transamidase component PIG-T precursor, putative [K05292]
  Bm5915 (BM_BM5915): GPI transamidase subunit PIG-U family protein [K05293]

## Compounds on the reference map, across all species
Palmitoyl-CoA; Ethanolamine phosphate; Phosphatidylethanolamine; 1-Phosphatidyl-D-myo-inositol; (GlcNAc)1 (Ino-P)1; (GlcN)1 (Ino-P)1; (GlcN)1 (Ino(acyl)-P)1; (GlcN)1 (Ino(acyl)-P)1 (Man)1; (GlcN)1 (Ino(acyl)-P)1 (Man)2 (EtN)1 (P)1; (GlcN)1 (Ino(acyl)-P)1 (Man)3 (EtN)1 (P)1; UDP-N-acetyl-D-glucosamine; Dolichyl phosphate D-mannose; 6-(alpha-D-glucosaminyl)-1D-myo-inositol; (GlcN)1 (Ino(acyl)-P)1 (Man)3 (EtN)2 (P)2; (GlcN)1 (Man)3 (EtN)2 (P)2 (protein)1 (Ino-P)1; (GlcN)1 (Ino(acyl)-P)1 (Man)2; (GlcN)1 (Ino(acyl)-P)1 (Man)3 (EtN)3 (P)3 (protein)1; (GlcN)1 (Man)3 (EtN)3 (P)3 (protein)1 (Ino-P)1; (GlcN)1 (Ino(acyl)-P)1 (Man)3 (EtN)3 (P)3

Name of this pathway: Glycosylphosphatidylinositol (GPI)-anchor biosynthesis - Brugia malayi (filaria)
KEGG pathway bmy00563
Class: Metabolism > Glycan biosynthesis and metabolism

Cell surface proteins can be attached to the cell membrane via the glycolipid structure called glycosylphosphatidylinositol (GPI) anchor. Hundreds of GPI-anchored proteins have been identified in many eukaryotes ranging from protozoa and fungi to mammals. All protein-linked GPI anchors share a common core structure, characterized by the substructure Man (a1-4) GlcN (a1-6) myo-inositol-1P-lipid. Biosynthesis of GPI anchors proceeds in three stages: (i) preassembly of a GPI precursor in the ER membrane, (ii) attachment of the GPI to the C-terminus of a newly synthesized protein in the lumen of the ER, and (iii) lipid remodeling and/or carbohydrate side-chain modifications in the ER and the Golgi. Defects of GPI anchor biosynthesis gene result in a genetic disorder, paroxysmal nocturnal hemoglobinuria.

## Related pathways
  N-Glycan biosynthesis; Glycerophospholipid metabolism
